Organism: Dorcoceras hygrometricum
Source: PlantRegMap
Method: promoter scan with the factor's binding motif, no further support

Genes with the motif in their promoter (454):
F511_43026, F511_16858, F511_24065, F511_45046, F511_35466, F511_02163, F511_26604, F511_24930, F511_24114, F511_43416, F511_44401, F511_41261, F511_35287, F511_00898, F511_42222, F511_41297, F511_26331, F511_46810, F511_17867, F511_13933, F511_42106, F511_34281, F511_15198, F511_32689, F511_12363,
F511_06537, F511_44768, F511_31149, F511_23628, F511_02640, F511_05081, F511_16310, F511_15004, F511_01172, F511_09195, F511_33439, F511_43784, F511_41734, F511_40735, F511_42957, F511_13370, F511_01268, F511_21328, F511_04115, F511_40589, F511_10681, F511_06148, F511_07413, F511_31651, F511_12946,
F511_45072, F511_36669, F511_16389, F511_26416, F511_30963, F511_25580, F511_04551, F511_46252, F511_01483, F511_06083, F511_42790, F511_17165, F511_43564, F511_34904, F511_03430, F511_24337, F511_02752, F511_43921, F511_42019, F511_23646, F511_43167, F511_24037, F511_30667, F511_26760, F511_02771,
F511_04175, F511_43325, F511_18247, F511_41864, F511_01487, F511_21021, F511_31477, F511_23561, F511_26688, F511_35377, F511_32738, F511_24487, F511_33117, F511_12934, F511_32307, F511_03189, F511_46652, F511_21576, F511_43951, F511_47122, F511_20775, F511_09316, F511_45124, F511_21480, F511_28204,
F511_06922, F511_18709, F511_01940, F511_44488, F511_34626, F511_11584, F511_32435, F511_33102, F511_15745, F511_43668, F511_26726, F511_32506, F511_25612, F511_42264, F511_42331, F511_11129, F511_08193, F511_44801, F511_03989, F511_44847, F511_30928, F511_00456, F511_44910, F511_20223, F511_07568,
F511_33430, F511_25536, F511_04598, F511_43861, F511_29560, F511_42968, F511_06977, F511_33779, F511_22089, F511_33126, F511_01548, F511_10792, F511_22997, F511_01762, F511_08576, F511_10332, F511_34237, F511_41848, F511_12345, F511_44734, F511_11244, F511_35689, F511_37407, F511_06130, F511_38661,
F511_06904, F511_00146, F511_10063, F511_09690, F511_43373, F511_04014, F511_19785, F511_44384, F511_02667, F511_22888, F511_14375, F511_09192, F511_44442, F511_17667, F511_01628, F511_04428, F511_36938, F511_33338, F511_41045, F511_20262, F511_28975, F511_25056, F511_34978, F511_27168, F511_23304,
F511_28037, F511_02566, F511_40373, F511_15222, F511_14091, F511_12739, F511_08818, F511_44817, F511_33520, F511_11481, F511_34205, F511_16005, F511_24018, F511_36155, F511_12796, F511_23596, F511_11744, F511_44476, F511_26983, F511_36102, F511_03948, F511_21815, F511_15689, F511_07386, F511_14461,
F511_43513, F511_23291, F511_08694, F511_29988, F511_06831, F511_26581, F511_03322, F511_46279, F511_10328, F511_32936, F511_07023, F511_35526, F511_32549, F511_14818, F511_29873, F511_10648, F511_41867, F511_34557, F511_45896, F511_29256, F511_13835, F511_17801, F511_04708, F511_40267, F511_39001,
F511_31449, F511_27349, F511_45443, F511_07253, F511_20975, F511_07608, F511_28436, F511_28513, F511_31813, F511_11890, F511_22759, F511_00532, F511_02516, F511_13647, F511_09124, F511_06281, F511_34505, F511_22366, F511_36060, F511_40457, F511_39404, F511_10410, F511_27964, F511_00231, F511_06802,
F511_04656, F511_46964, F511_08381, F511_42413, F511_36577, F511_33543, F511_26628, F511_09095, F511_38295, F511_22617, F511_12489, F511_33595, F511_47742, F511_20561, F511_41406, F511_35932, F511_09981, F511_07464, F511_25151, F511_29625, F511_32739, F511_44670, F511_42498, F511_21556, F511_06160,
F511_31175, F511_28570, F511_01059, F511_31278, F511_41135, F511_43798, F511_20594, F511_35027, F511_15949, F511_29980, F511_07794, F511_34398, F511_05659, F511_34985, F511_09508, F511_21565, F511_30700, F511_41115, F511_32044, F511_08949, F511_15048, F511_14300, F511_30122, F511_18496, F511_05824,
F511_34219, F511_00730, F511_23331, F511_13834, F511_32916, F511_44538, F511_35337, F511_10647, F511_44196, F511_01931, F511_42353, F511_13725, F511_40972, F511_06761, F511_24524, F511_29813, F511_02391, F511_24701, F511_36862, F511_43969, F511_31098, F511_26822, F511_40488, F511_41717, F511_40645,
F511_39945, F511_13662, F511_09016, F511_22687, F511_20962, F511_30822, F511_09340, F511_29919, F511_40833, F511_06230, F511_14157, F511_03597, F511_45373, F511_18470, F511_25623, F511_38634, F511_20456, F511_40497, F511_34836, F511_30366, F511_09223, F511_26265, F511_44227, F511_20976, F511_44815,
F511_08986, F511_37831, F511_06327, F511_15860, F511_01983, F511_37315, F511_28394, F511_06755, F511_19782, F511_43354, F511_31111, F511_36285, F511_33208, F511_28268, F511_36536, F511_17297, F511_24929, F511_39078, F511_34658, F511_21049, F511_07396, F511_40730, F511_44625, F511_40014, F511_30927,
F511_45426, F511_26191, F511_00498, F511_33823, F511_35439, F511_18441, F511_05754, F511_21284, F511_00116, F511_30717, F511_30663, F511_37759, F511_21575, F511_28839, F511_18732, F511_35690, F511_16939, F511_24895, F511_31558, F511_12572, F511_40549, F511_19406, F511_15199, F511_01537, F511_20334,
F511_09538, F511_29359, F511_27658, F511_29408, F511_43958, F511_33555, F511_09554, F511_22760, F511_41432, F511_20493, F511_26170, F511_13166, F511_31176, F511_18238, F511_15314, F511_02016, F511_45273, F511_24447, F511_26064, F511_19911, F511_38191, F511_06750, F511_44368, F511_37274, F511_05327,
F511_42202, F511_37438, F511_34139, F511_17601, F511_30364, F511_39906, F511_20497, F511_20114, F511_39942, F511_45518, F511_41733, F511_17043, F511_02283, F511_03098, F511_30789, F511_39572, F511_07273, F511_40738, F511_34351, F511_45919, F511_28557, F511_28015, F511_46782, F511_28082, F511_19871,
F511_28113, F511_28064, F511_29675, F511_30222

Regulon: F511_28771 targets
